# Glycerophospholipid metabolism - Anaerostipes rhamnosivorans
KEGG pathway arf00564
Organism: Anaerostipes rhamnosivorans (Prokaryotes > Bacteria > Clostridia > Anaerostipes)
Derived from the reference map by orthology, which does not show that the pathway is active here.
Class: Metabolism > Lipid metabolism

Phosphatidylethanolamine (PE) biosynthesis, PA => PS => PE (module M00093, complete in this genome)
1) Phosphatidate => CDP-diacylglycerol. CTP + Phosphatidate <=> Diphosphate + CDP-diacylglycerol (R01799, EC 2.7.7.41). Catalysed by phosphatidate cytidylyltransferase: AR1Y2_1823.
2) CDP-diacylglycerol => Phosphatidylserine. CDP-diacylglycerol + L-Serine <=> CMP + Phosphatidylserine (R01800, EC 2.7.8.8). Catalysed by CDP-diacylglycerol---serine O-phosphatidyltransferase: AR1Y2_2559.
3) Phosphatidylserine => Phosphatidylethanolamine. Phosphatidylserine <=> Phosphatidylethanolamine + CO2 (R02055, EC 4.1.1.65). Catalysed by phosphatidylserine decarboxylase: AR1Y2_2558.

Further reactions
  1,2-Diacyl-sn-glycerol => Phosphatidate. ATP + 1,2-Diacyl-sn-glycerol <=> ADP + Phosphatidate (R02240, EC 2.7.1.107). Catalysed by diacylglycerol kinase (ATP): AR1Y2_0574.
  sn-Glycero-3-phosphocholine => sn-Glycerol 3-phosphate + Choline. sn-Glycero-3-phosphocholine + H2O <=> Choline + sn-Glycerol 3-phosphate (R01030, EC 3.1.4.46). Catalysed by glycerophosphoryl diester phosphodiesterase: AR1Y2_2482, AR1Y2_2897.
  sn-Glycerol 3-phosphate <=> Glycerone phosphate. sn-Glycerol 3-phosphate + NAD+ <=> Glycerone phosphate + NADH + H+ (R00842, EC 1.1.1.94). Catalysed by glycerol-3-phosphate dehydrogenase (NAD(P)+): AR1Y2_0035, AR1Y2_0055, AR1Y2_1375.
  1-Acyl-sn-glycerol 3-phosphate => Phosphatidate. Phosphatidate + CoA <=> 1-Acyl-sn-glycerol 3-phosphate + Acyl-CoA (R02241, EC 2.3.1.51). Catalysed by 1-acyl-sn-glycerol-3-phosphate acyltransferase: AR1Y2_0615, AR1Y2_3272.
  Glycerone phosphate => sn-Glycerol 1-phosphate. sn-Glycerol 1-phosphate + NAD+ <=> Glycerone phosphate + NADH + H+ (R05679, EC 1.1.1.261). Catalysed by glycerol-1-phosphate dehydrogenase [NAD(P)+]: AR1Y2_0659, AR1Y2_1041, AR1Y2_2528, AR1Y2_2531, AR1Y2_3526.
  Glycerone phosphate => sn-Glycerol 1-phosphate. sn-Glycerol 1-phosphate + NADP+ <=> Glycerone phosphate + NADPH + H+ (R05680, EC 1.1.1.261). Catalysed by glycerol-1-phosphate dehydrogenase [NAD(P)+]: AR1Y2_0659, AR1Y2_1041, AR1Y2_2528, AR1Y2_2531, AR1Y2_3526.
  sn-Glycerol 3-phosphate <=> Glycerone phosphate. sn-Glycerol 3-phosphate + NADP+ <=> Glycerone phosphate + NADPH + H+ (R00844, EC 1.1.1.94). Catalysed by glycerol-3-phosphate dehydrogenase (NAD(P)+): AR1Y2_0035, AR1Y2_0055, AR1Y2_1375.
  sn-Glycerol 3-phosphate <=> Glycerone phosphate. sn-Glycerol 3-phosphate + FAD <=> Glycerone phosphate + FADH2 (R00848, EC 1.1.5.3). Catalysed by glycerol-3-phosphate dehydrogenase: AR1Y2_0032.
  sn-Glycerol 3-phosphate => CDP-glycerol. CTP + sn-Glycerol 3-phosphate <=> Diphosphate + CDP-glycerol (R00856, EC 2.7.7.39). Catalysed by glycerol-3-phosphate cytidylyltransferase: AR1Y2_2870.
  sn-Glycerol 3-phosphate => 1-Acyl-sn-glycerol 3-phosphate. Acyl phosphate + sn-Glycerol 3-phosphate <=> 1-Acyl-sn-glycerol 3-phosphate + Orthophosphate (R12241, EC 2.3.1.275). Catalysed by acyl phosphate:glycerol-3-phosphate acyltransferase: AR1Y2_1374.
  sn-Glycero-3-phosphoethanolamine => Ethanolamine + sn-Glycerol 3-phosphate. sn-Glycero-3-phosphoethanolamine + H2O <=> Ethanolamine + sn-Glycerol 3-phosphate (R01470, EC 3.1.4.46). Catalysed by glycerophosphoryl diester phosphodiesterase: AR1Y2_2482, AR1Y2_2897.
  CDP-diacylglycerol => Phosphatidylglycerophosphate. CDP-diacylglycerol + sn-Glycerol 3-phosphate <=> CMP + Phosphatidylglycerophosphate (R01801, EC 2.7.8.5). Catalysed by CDP-diacylglycerol---glycerol-3-phosphate 3-phosphatidyltransferase: AR1Y2_1280.
  CDP-diacylglycerol + Phosphatidylglycerol => Cardiolipin. Phosphatidylglycerol + CDP-diacylglycerol <=> Cardiolipin + CMP (R02030, EC 2.7.8.41). Catalysed by cardiolipin synthase (CMP-forming): AR1Y2_1771.
  Phosphatidylglycerol => Cardiolipin. 2 Phosphatidylglycerol <=> Cardiolipin + Glycerol (R07390, EC 2.7.8.-). Catalysed by cardiolipin synthase A/B: AR1Y2_1230.

Modules complete in this genome
  Phosphatidylethanolamine (PE) biosynthesis, PA => PS => PE (M00093)
